Organism: Toxocara canis. Proteins placed by automatic annotation (unreviewed entries).

Other members. Genes: Tcan_17523 (A0A0B2V3N6), uba2 (Tcan_04189, A0A0B2VWF7), gei-17 (Tcan_04605, A0A0B2W4N6), A0A183USL6, A0A183UUF9, A0A183UZ34

Pathway: protein sumoylation (protein modification) in Toxocara canis.
